One subsystem of Gut microbiome atlas model msp_0323, a genome-scale metabolic model of unclassified Clostridiales (metagenomic species pangenome msp_0323): 26 reactions.
The model file names no subsystems; reactions are grouped by the subsystem or pathway that their identifiers have in BiGG, VMH, KEGG or MetaCyc, so a group may be only a fragment of its pathway.

1. L-Arginine carboxy-lyase, EC 4.1.1.19
   L-Arginine + H+ => CO2 + Agmatine  (cytosol)

2. Agmatine amidinohydrolase, EC 3.5.3.11
   H2O + Agmatine => Urea + Putrescine  (cytosol)

3. Acetyl-CoA:alkane-alpha,omega-diamine N-acetyltransferase, EC 2.3.1.57
   Acetyl-CoA + Putrescine => CoA + H+ + N-Acetylputrescine  (cytosol)

4. putrescine:2-oxoglutarate aminotransferase, EC 2.6.1.29, 2.6.1.82
   2-Oxoglutarate + Putrescine <=> L-Glutamate + 4-Aminobutanal  (cytosol)

5. ATP:L-glutamate 5-phosphotransferase, EC 2.7.2.11
   ATP + L-Glutamate + H+ <=> ADP + L-Glutamyl 5-phosphate  (cytosol)

6. L-Glutamate-5-semialdehyde:NADP+ 5-oxidoreductase (phosphorylationg), EC 1.2.1.41
   NADP + Phosphate + L-Glutamate5-semialdehyde <=> NADPH + L-Glutamyl 5-phosphate  (cytosol)

7. Acetyl-CoA:L-glutamate N-acetyltransferase, EC 2.3.1.1
   Acetyl-CoA + L-Glutamate => CoA + H+ + N-Acetyl-L-glutamate  (cytosol)

8. N2-Acetyl-L-ornithine:L-glutamate N-acetyltransferase, EC 2.3.1.35
   L-Glutamate + N-Acetylornithine <=> Ornithine + N-Acetyl-L-glutamate  (cytosol)

9. L-Ornithine carboxy-lyase, EC 4.1.1.17
   Ornithine + H+ => CO2 + Putrescine  (cytosol)

10. Carbamoyl-phosphate:L-ornithine carbamoyltransferase, EC 2.1.3.3
   Ornithine + Carbamoylphosphate => Phosphate + 2 H+ + Citrulline  (cytosol)

11. L-Arginine,NADPH:oxygen oxidoreductase (nitric-oxide-forming), EC 1.14.13.39
   3 NADPH + 4 O2 + 2 L-Arginine + 3 H+ <=> 4 H2O + 3 NADP + 2 Citrulline + 2 NO  (cytosol)

12. ATP:N-acetyl-L-glutamate 5-phosphotransferase, EC 2.7.2.8
   ATP + H+ + N-Acetyl-L-glutamate <=> ADP + n-acetylglutamyl-phosphate  (cytosol)

13. N-Acetyl-L-glutamate-5-semialdehyde:NADP+ 5-oxidoreductase, EC 1.2.1.38
   NADP + Phosphate + 2-Acetamido-5-oxopentanoate <=> NADPH + n-acetylglutamyl-phosphate  (cytosol)

14. N2-Acetyl-L-ornithine:2-oxoglutarate aminotransferase, EC 2.6.1.11
   2-Oxoglutarate + N-Acetylornithine <=> L-Glutamate + 2-Acetamido-5-oxopentanoate  (cytosol)

15. 4-Aminobutyraldehyde:NAD+ oxidoreductase, EC 1.2.1.3
   H2O + NADP + 4-Aminobutanal => NADPH + 2 H+ + GABA  (cytosol)

16. 4-aminobutanal:NAD+ 1-oxidoreductase, EC 1.2.1.19, 1.2.1.3
   H2O + NAD + 4-Aminobutanal => NADH + 2 H+ + GABA  (cytosol)

17. Agmatine iminohydrolase, EC 3.5.3.12
   H2O + Agmatine => NH3 + N-Carbamoylputrescine  (cytosol)

18. N-Carbamoylputrescine amidohydrolase, EC 3.5.1.53
   H2O + 2 H+ + N-Carbamoylputrescine => CO2 + NH3 + Putrescine  (cytosol)

19. L-Proline:NAD+ 5-oxidoreductase, EC 1.5.1.2
   NAD + L-Proline <=> NADH + H+ + 1-Pyrroline-5-carboxylate  (cytosol)

20. L-Proline:NADP+ 5-oxidoreductase, EC 1.5.1.2
   NADP + L-Proline <=> NADPH + H+ + 1-Pyrroline-5-carboxylate  (cytosol)

21. N-Methylimidazolidine-2,4-dione amidohydrolase (ATP-hydrolysing), EC 3.5.2.14
   2 H2O + ATP + N-Methylhydantoin => ADP + Phosphate + 2 H+ + N-Carbamoylsarcosine  (cytosol)

22. N-Carbamoylsarcosine amidohydrolase, EC 3.5.1.59
   H2O + 2 H+ + N-Carbamoylsarcosine <=> CO2 + NH3 + Sarcosine  (cytosol)

23. trans-4-Hydroxy-L-proline:NAD+ 5-oxidoreductase, EC 1.5.1.2, 1.5.1.12
   NAD + trans-4-Hydroxy-L-proline <=> NADH + H+ + 3-Hydroxy-L-1-pyrroline-5-carboxylate  (cytosol)

24. trans-4-Hydroxy-L-proline:NADP+ 5-oxidoreductase, EC 1.5.1.2, 1.5.1.12
   NADP + trans-4-Hydroxy-L-proline <=> NADPH + H+ + 3-Hydroxy-L-1-pyrroline-5-carboxylate  (cytosol)

25. N4-Acetylaminobutanal:NAD+ oxidoreductase, EC 1.2.1.3
   H2O + NAD + N4-Acetylaminobutanal => NADH + 2 H+ + 4-Acetamidobutanoate  (cytosol)

26. D-Aspartate:2-oxoglutarate aminotransferase, EC 2.6.1.21
   D-Aspartate + 4-Hydroxy-2-oxoglutarate <=> Oxaloacetate + 4-Hydroxy-L-glutamate  (cytosol)

Subsystem: Arginine and proline metabolism